Pathway: glycogen degradation pathway
Species: Ictidomys tridecemlineatus
Database: Rat Genome Database Pathway Ontology annotations
Description: Those metabolic reactions involved in the breakdown of glycogen to glucose-6-phosphate. Glucose-6-phosphate can then be dephosphorylated to glucose or it can be utilized via glycolysis for energy production; an alternative pathway of G6P utilization is the oxidative phase of the pentose phosphate shunt. A small percentage of glucose-6-phosphate can be converted to hexosamines.
Identifier: PW:0000534
Parent terms: is a glycogen metabolic pathway; is a glucose biosynthesis pathway
Evidence codes: ISO sequence orthology

Genes annotated directly (23):
- Phkb (phosphorylase kinase regulatory subunit beta): ISO PMID:10487978
- Ppp1r3c (protein phosphatase 1 regulatory subunit 3C): ISO PMID:11716774
- Phka1 (phosphorylase kinase regulatory subunit alpha 1): ISO PMID:10487978
- Ppp1r3a (protein phosphatase 1 regulatory subunit 3A): ISO PMID:14715909
- Ppp1cb (protein phosphatase 1 catalytic subunit beta): ISO PMID:14715909; ISO PMID:7720853
- Pygb (glycogen phosphorylase B): ISO PMID:11340058
- Pgm3 (phosphoglucomutase 3): ISO PMID:9549096
- Phka2 (phosphorylase kinase regulatory subunit alpha 2): ISO PMID:10487978
- Ppp1r3e (protein phosphatase 1 regulatory subunit 3E): ISO PMID:15752363
- Ppp1r3d (protein phosphatase 1 regulatory subunit 3D): ISO PMID:11716774
- Calm1 (calmodulin 1): ISO PMID:10487978
- Pgm2 (phosphoglucomutase 2): ISO PMID:9549096
- Calm2 (calmodulin 2): ISO PMID:10487978
- Phkg1 (phosphorylase kinase catalytic subunit gamma 1): ISO PMID:10487978
- Ppp1ca (protein phosphatase 1 catalytic subunit alpha): ISO PMID:14715909; ISO PMID:7720853
- Pgm1 (phosphoglucomutase 1): ISO PMID:9549096
- Ppp1r3b (protein phosphatase 1 regulatory subunit 3B): ISO PMID:11716774; ISO PMID:14715909
- Phkg2 (phosphorylase kinase catalytic subunit gamma 2): ISO PMID:10487978
- Ppp1cc (protein phosphatase 1 catalytic subunit gamma): ISO PMID:14715909
- Pygm (glycogen phosphorylase, muscle associated): ISO PMID:11340058; ISO PMID:11692172
- LOC110597346 (amylo-alpha-1,6-glucosidase and 4-alpha-glucanotransferase): ISO PMID:11766064
- Calm3 (calmodulin 3): ISO PMID:10487978
- Pygl (glycogen phosphorylase L): ISO PMID:11340058; ISO PMID:15138155
